Organism: Acinetobacter baylyi ADP1. Proteins placed by automatic annotation (unreviewed entries).

Sub-pathway: XMP from IMP
Step 1 of 1: IMP dehydrogenase (EC 1.1.1.205). Genes: guaB (ACIAD3503, Q6F716)
  IMP + NAD(+) + H2O = XMP + NADH + H(+) [RHEA:11708]

Pathway: XMP biosynthesis via de novo pathway (purine metabolism) in Acinetobacter baylyi ADP1.
